Organism: Paenirhodobacter hankyongi. Proteins placed by automatic annotation (unreviewed entries).

Member: pyrroloquinoline-quinone synthase (EC 1.3.3.11). Genes: pqqC (DYS74_15255, A0A421BKQ3)
  6-(2-amino-2-carboxyethyl)-7,8-dioxo-1,2,3,4,7,8-hexahydroquinoline-2,4-dicarboxylate + 3 O2 = pyrroloquinoline quinone + 2 H2O2 + 2 H2O + H(+) [RHEA:10692]
Member: PqqA peptide cyclase (EC 1.21.98.4). Genes: pqqE (DYS74_15245, A0A421BL45)
  [PQQ precursor protein] + S-adenosyl-L-methionine = E-Y cross-linked-[PQQ precursor protein] + 5'-deoxyadenosine + L-methionine + H(+) [RHEA:56836]
Other members. Genes: pqqA (DYS74_15265, A0A421BKD5), pqqD (DYS74_15250, A0A421BKQ6), pqqB (DYS74_15260, A0A421BKW1)

Pathway: pyrroloquinoline quinone biosynthesis (cofactor biosynthesis) in Paenirhodobacter hankyongi.
